sucrose degradation II (sucrose synthase) in Pelvetia canaliculata
Subsystem of phaeogem Pelvetia canaliculata, a genome-scale metabolic model of Pelvetia canaliculata. It holds 5 reactions and 47 genes.

1. ATP:D-fructose 6-phosphotransferase
   β-D-fructofuranose + ATP -> H+ + β-D-fructofuranose 6-phosphate + ADP  (cytosol)
   Genes: (P_canaliculata_contig17574_8894_1 and P_canaliculata_contig48577_17450_1) or (P_canaliculata_contig32160_14043_1) or (P_canaliculata_contig2778_12796_1) or (P_canaliculata_contig48577_17450_1) or (P_canaliculata_contig101771_265_1) or (P_canaliculata_contig96219_23660_1) or (P_canaliculata_contig2589_12209_1 and P_canaliculata_contig12042_2650_1) or (P_canaliculata_contig15696_7099_1) or (P_canaliculata_contig8_21685_1)

2. beta-D-Glucose 6-phosphate ketol-isomerase
   α-D-glucose 6-phosphate <-> β-D-fructofuranose 6-phosphate  (cytosol)
   Genes: (P_canaliculata_contig14550_5783_1) or (P_canaliculata_contig212_10534_1) or (P_canaliculata_contig112342_1594_1)

3. UTP:alpha-D-glucose-1-phosphate uridylyltransferase
   UTP + α-D-glucopyranose 1-phosphate + H+ <-> UDP-α-D-glucose + diphosphate  (cytosol)
   Genes: (P_canaliculata_contig8838_22693_1) or (P_canaliculata_contig514_17935_1 and P_canaliculata_contig836_22165_1) or (P_canaliculata_contig18765_9443_1) or (P_canaliculata_contig34206_14560_1) or (P_canaliculata_contig836_22165_1) or (P_canaliculata_contig20581_10281_1) or (P_canaliculata_contig21329_10581_1) or (P_canaliculata_contig2698_12545_1) or (P_canaliculata_contig18765_9443_1 and P_canaliculata_contig20581_10281_1) or (P_canaliculata_contig514_17935_1) or (P_canaliculata_contig10976_1263_1 and P_canaliculata_contig22265_10930_1) or (P_canaliculata_contig369_15141_1) or (P_canaliculata_contig92294_23211_1 and P_canaliculata_contig1157_2016_1 and P_canaliculata_contig35796_14884_1 and P_canaliculata_contig124729_3229_1 and P_canaliculata_contig138429_4934_1) or (P_canaliculata_contig39536_15656_1 and P_canaliculata_contig1152_1932_1 and P_canaliculata_contig36400_15049_1) or (P_canaliculata_contig19892_9964_1)

4. Sucrose synthase
   UDP-α-D-glucose + β-D-fructofuranose <-> sucrose + UDP + H+  (cytosol)
   Genes: (P_canaliculata_contig21054_10470_1) or (P_canaliculata_contig28090_12937_1) or (P_canaliculata_contig28090_12938_1 and P_canaliculata_contig28090_12937_1) or (P_canaliculata_contig201_10106_1 and P_canaliculata_contig35_14709_1) or (P_canaliculata_contig28090_12938_1) or (P_canaliculata_contig28090_12938_1 and P_canaliculata_contig201_10106_1 and P_canaliculata_contig35_14709_1 and P_canaliculata_contig28090_12937_1) or (P_canaliculata_contig21054_10470_1 and P_canaliculata_contig975_23832_1)

5. alpha-D-Glucose 1-phosphate 1,6-phosphomutase
   α-D-glucopyranose 1-phosphate <-> D-glucopyranose 6-phosphate  (cytosol)
   Genes: (P_canaliculata_contig1855_9349_1) or (P_canaliculata_contig8838_22693_1) or (P_canaliculata_contig1860_9387_1) or (P_canaliculata_contig36_14936_1) or (P_canaliculata_contig10038_98_1) or (P_canaliculata_contig8_21696_1) or (P_canaliculata_contig8_21686_1) or (P_canaliculata_contig143_5518_1 and P_canaliculata_contig1860_9387_1) or (P_canaliculata_contig1837_9285_1)

Genes: P_canaliculata_contig17574_8894_1, P_canaliculata_contig48577_17450_1, P_canaliculata_contig32160_14043_1, P_canaliculata_contig2778_12796_1, P_canaliculata_contig101771_265_1, P_canaliculata_contig96219_23660_1, P_canaliculata_contig2589_12209_1, P_canaliculata_contig12042_2650_1, P_canaliculata_contig15696_7099_1, P_canaliculata_contig8_21685_1, P_canaliculata_contig8838_22693_1, P_canaliculata_contig514_17935_1, P_canaliculata_contig836_22165_1, P_canaliculata_contig18765_9443_1, P_canaliculata_contig34206_14560_1, P_canaliculata_contig20581_10281_1, P_canaliculata_contig21329_10581_1, P_canaliculata_contig2698_12545_1, P_canaliculata_contig10976_1263_1, P_canaliculata_contig22265_10930_1, P_canaliculata_contig369_15141_1, P_canaliculata_contig92294_23211_1, P_canaliculata_contig1157_2016_1, P_canaliculata_contig35796_14884_1, P_canaliculata_contig124729_3229_1, P_canaliculata_contig138429_4934_1, P_canaliculata_contig39536_15656_1, P_canaliculata_contig1152_1932_1, P_canaliculata_contig36400_15049_1, P_canaliculata_contig19892_9964_1, P_canaliculata_contig14550_5783_1, P_canaliculata_contig212_10534_1, P_canaliculata_contig112342_1594_1, P_canaliculata_contig1855_9349_1, P_canaliculata_contig1860_9387_1, P_canaliculata_contig36_14936_1, P_canaliculata_contig10038_98_1, P_canaliculata_contig8_21696_1, P_canaliculata_contig8_21686_1, P_canaliculata_contig143_5518_1, P_canaliculata_contig1837_9285_1, P_canaliculata_contig21054_10470_1, P_canaliculata_contig28090_12937_1, P_canaliculata_contig28090_12938_1, P_canaliculata_contig201_10106_1, P_canaliculata_contig35_14709_1, P_canaliculata_contig975_23832_1